Lelliottia_amnigena_S31_bc31_testmultiplegenomes (TheMEMOLab/SalmonMicrobialGenomeAtlas_SMGA): Pantothenate and CoA biosynthesis
Organism: Lelliottia amnigena
13 reactions and 20 genes.
The model file names no subsystems; reactions are grouped by the subsystem or pathway that their identifiers have in BiGG, VMH, KEGG or MetaCyc, so a group may be only a fragment of its pathway.

1. Pantoate NADP plus 2 oxidoreductase, EC 1.1.1.169
   NADP+ + pant_R <=> H+ + NADPH + 2-Dehydropantoate  (cytosol)
   Genes: Lelliottia_amnigena_S31_bc31__testmultiplegenomes.RAST.CDS.620 or Lelliottia_amnigena_S31_bc31__testmultiplegenomes.RAST.CDS.8023 or Lelliottia_amnigena_S31_bc31__testmultiplegenomes.RAST.CDS.8024

2. 5 10 Methylenetetrahydrofolate 3 methyl 2 oxobutanoate hydroxymethyltransferase, EC 2.1.2.11
   H2O + 5,10-Methylenetetrahydrofolate + 3-Methyl-2-oxobutanoate <=> 5,6,7,8-Tetrahydrofolate + 2-Dehydropantoate  (cytosol)
   Genes: Lelliottia_amnigena_S31_bc31__testmultiplegenomes.RAST.CDS.900

3. ATP pantothenate 4 phosphotransferase, EC 2.7.1.33, 2.7.1.34
   ATP + Pantetheine => H+ + ADP + Pantetheine 4'-phosphate  (cytosol)
   Genes: Lelliottia_amnigena_S31_bc31__testmultiplegenomes.RAST.CDS.1793

4. ATP pantetheine 4 phosphate adenylyltransferase, EC 2.7.7.3
   ATP + Pantetheine 4'-phosphate => Diphosphate + Dephospho-CoA  (cytosol)
   Genes: Lelliottia_amnigena_S31_bc31__testmultiplegenomes.RAST.CDS.1969 or Lelliottia_amnigena_S31_bc31__testmultiplegenomes.RAST.CDS.1968 or Lelliottia_amnigena_S31_bc31__testmultiplegenomes.RAST.CDS.1970

5. ATP dephospho CoA 3 phosphotransferase, EC 2.7.1.24
   ATP + Dephospho-CoA => H+ + ADP + CoA  (cytosol)
   Genes: Lelliottia_amnigena_S31_bc31__testmultiplegenomes.RAST.CDS.954 or Lelliottia_amnigena_S31_bc31__testmultiplegenomes.RAST.CDS.953

6. 2 3 Dihydroxy 3 methylbutanoate NADP plus oxidoreductase isomerizing, EC 1.1.1.86
   H+ + NADPH + alac_S <=> NADP+ + (R)-2,3-Dihydroxy-3-methylbutanoate  (cytosol)
   Genes: Lelliottia_amnigena_S31_bc31__testmultiplegenomes.RAST.CDS.2450 or Lelliottia_amnigena_S31_bc31__testmultiplegenomes.RAST.CDS.2451

7. 2 3 Dihydroxy 3 methylbutanoate hydro lyase, EC 4.2.1.9
   (R)-2,3-Dihydroxy-3-methylbutanoate => H2O + 3-Methyl-2-oxobutanoate  (cytosol)
   Genes: Lelliottia_amnigena_S31_bc31__testmultiplegenomes.RAST.CDS.2447 or Lelliottia_amnigena_S31_bc31__testmultiplegenomes.RAST.CDS.4465 or Lelliottia_amnigena_S31_bc31__testmultiplegenomes.RAST.CDS.4464 or Lelliottia_amnigena_S31_bc31__testmultiplegenomes.RAST.CDS.4466

8. ATP pantothenate 4 phosphotransferase, EC 2.7.1.33
   ATP + pnto_R => H+ + ADP + D-4'-Phosphopantothenate  (cytosol)
   Genes: Lelliottia_amnigena_S31_bc31__testmultiplegenomes.RAST.CDS.1793

9. 4 Phosphopantothenate L cysteine ligase, EC 6.3.2.5
   CTP + L-Cysteine + D-4'-Phosphopantothenate => 2 H+ + Diphosphate + CMP + N-((R)-4-Phosphopantothenoyl)-L-cysteine  (cytosol)
   Genes: Lelliottia_amnigena_S31_bc31__testmultiplegenomes.RAST.CDS.1978 or Lelliottia_amnigena_S31_bc31__testmultiplegenomes.RAST.CDS.1977

10. N R 4 Phosphopantothenoyl L cysteine carboxy lyase, EC 4.1.1.36
   H+ + N-((R)-4-Phosphopantothenoyl)-L-cysteine => CO2 + Pantetheine 4'-phosphate  (cytosol)
   Genes: Lelliottia_amnigena_S31_bc31__testmultiplegenomes.RAST.CDS.1978 or Lelliottia_amnigena_S31_bc31__testmultiplegenomes.RAST.CDS.1977

11. 4 Phosphopantothenate L cysteine ligase, EC 6.3.2.5, 6.3.2.51
   ATP + L-Cysteine + D-4'-Phosphopantothenate => 2 H+ + Diphosphate + AMP + N-((R)-4-Phosphopantothenoyl)-L-cysteine  (cytosol)
   Genes: Lelliottia_amnigena_S31_bc31__testmultiplegenomes.RAST.CDS.1977 or Lelliottia_amnigena_S31_bc31__testmultiplegenomes.RAST.CDS.1978

12. Acyl carrier protein 4 pantetheine phosphohydrolase, EC 3.1.4.14
   H2O + ACP => 2 H+ + Pantetheine 4'-phosphate + Apoprotein  (cytosol)
   Genes: Lelliottia_amnigena_S31_bc31__testmultiplegenomes.RAST.CDS.644

13. CoA apo acyl carrier protein pantetheinephosphotransferase, EC 2.7.8.-, 2.7.8.7
   CoA + Apoprotein <=> Adenosine 3',5'-bisphosphate + ACP  (cytosol)
   Genes: Lelliottia_amnigena_S31_bc31__testmultiplegenomes.RAST.CDS.6661

Genes: Lelliottia_amnigena_S31_bc31__testmultiplegenomes.RAST.CDS.954, Lelliottia_amnigena_S31_bc31__testmultiplegenomes.RAST.CDS.953, Lelliottia_amnigena_S31_bc31__testmultiplegenomes.RAST.CDS.2447, Lelliottia_amnigena_S31_bc31__testmultiplegenomes.RAST.CDS.4465, Lelliottia_amnigena_S31_bc31__testmultiplegenomes.RAST.CDS.4464, Lelliottia_amnigena_S31_bc31__testmultiplegenomes.RAST.CDS.4466, Lelliottia_amnigena_S31_bc31__testmultiplegenomes.RAST.CDS.900, Lelliottia_amnigena_S31_bc31__testmultiplegenomes.RAST.CDS.620, Lelliottia_amnigena_S31_bc31__testmultiplegenomes.RAST.CDS.8023, Lelliottia_amnigena_S31_bc31__testmultiplegenomes.RAST.CDS.8024, Lelliottia_amnigena_S31_bc31__testmultiplegenomes.RAST.CDS.1793, Lelliottia_amnigena_S31_bc31__testmultiplegenomes.RAST.CDS.1969, Lelliottia_amnigena_S31_bc31__testmultiplegenomes.RAST.CDS.1968, Lelliottia_amnigena_S31_bc31__testmultiplegenomes.RAST.CDS.1970, Lelliottia_amnigena_S31_bc31__testmultiplegenomes.RAST.CDS.2450, Lelliottia_amnigena_S31_bc31__testmultiplegenomes.RAST.CDS.2451, Lelliottia_amnigena_S31_bc31__testmultiplegenomes.RAST.CDS.1978, Lelliottia_amnigena_S31_bc31__testmultiplegenomes.RAST.CDS.1977, Lelliottia_amnigena_S31_bc31__testmultiplegenomes.RAST.CDS.644, Lelliottia_amnigena_S31_bc31__testmultiplegenomes.RAST.CDS.6661